# Phosphotransferase system (PTS) - Brevibacillus parabrevis
KEGG pathway bpab02060
Organism: Brevibacillus parabrevis (Prokaryotes > Bacteria > Bacilli > Brevibacillus)
Genes are placed on KEGG's reference pathway by orthology. The organism may not use every step.
Class: Environmental Information Processing > Membrane transport

Interactions and regulation (reference wiring, genes placed by orthology)
- Key: -> activation, -| inhibition, => induced expression, =| repressed expression, --- binding, -+- dissociation, ..> indirect effect, -/- lost interaction, ... state change.
- ptsP -> PSE45_00375 [ptsH]/PSE45_26830 [ptsH] (phosphorylation)
- PSE45_00375 [ptsH]/PSE45_26830 [ptsH] -> PSE45_00380 [crr]; nagE; the complex of celB + PSE45_26860 [celA] + PSE45_26845 [celC]; PSE45_26715 [cmtB]/PSE45_26725 [mtlA]; PSE45_11220 [gatC] (phosphorylation)
- PSE45_00380 [crr] is linked to D-Glucose 6-phosphate (relation type not given)
- nagE is linked to N-Acetyl-D-glucosamine 6-phosphate (relation type not given)
- PSE45_00380 [crr] is linked to Maltose 6'-phosphate/D-Glucose 6-phosphate (relation type not given)
- PSE45_00380 [crr] is linked to Arbutin 6-phosphate/Salicin 6-phosphate/6-Phospho-beta-D-glucosyl-(1,4)-D-glucose (relation type not given)
- PSE45_00380 [crr] is linked to N-Acetylmuramic acid 6-phosphate (relation type not given)
- PSE45_00380 [crr] is linked to alpha,alpha'-Trehalose 6-phosphate (relation type not given)
- PSE45_11220 [gatC] is linked to Galactitol 1-phosphate (relation type not given)
- PSE45_26715 [cmtB]/PSE45_26725 [mtlA] is linked to D-Mannitol 1-phosphate (relation type not given)
- The complex of celB + PSE45_26860 [celA] + PSE45_26845 [celC] is linked to N,N'-Diacetylchitobiose 6'-phosphate/6-Phospho-beta-D-glucosyl-(1,4)-D-glucose (relation type not given)
- D-Glucose is linked to PSE45_00380 [crr] (relation type not given)
- N-Acetyl-D-glucosamine is linked to nagE (relation type not given)
- Maltose/D-Glucose is linked to PSE45_00380 [crr] (relation type not given)
- Arbutin/Salicin/Cellobiose is linked to PSE45_00380 [crr] (relation type not given)
- alpha,alpha-Trehalose is linked to PSE45_00380 [crr] (relation type not given)
- N-Acetylmuramate is linked to PSE45_00380 [crr] (relation type not given)
- Galactitol is linked to PSE45_11220 [gatC] (relation type not given)
- Mannitol is linked to PSE45_26715 [cmtB]/PSE45_26725 [mtlA] (relation type not given)
- Cellobiose/Chitobiose is linked to the complex of celB + PSE45_26860 [celA] + PSE45_26845 [celC] (relation type not given)

Genes
- ptsP (PSE45_00370): phosphoenolpyruvate--protein phosphotransferase [K08483; EC 2.7.3.9]
- ptsP (PSE45_26705): phosphoenolpyruvate--protein phosphotransferase [K08483; EC 2.7.3.9]
- PSE45_00375: HPr family phosphocarrier protein [K02784]
- PSE45_26830: HPr family phosphocarrier protein [K02784]
- PSE45_00380: PTS glucose transporter subunit IIA [K02777; EC 2.7.1.-]
- nagE (PSE45_00365): N-acetylglucosamine-specific PTS transporter subunit IIBC [K02804; EC 2.7.1.193]
- PSE45_26715: PTS sugar transporter subunit IIA [K02798; EC 2.7.1.197]
- PSE45_26725: PTS mannitol transporter subunit IICBA [K02800; EC 2.7.1.197]
- PSE45_26845: PTS lactose/cellobiose transporter subunit IIA [K02759; EC 2.7.1.196, 2.7.1.205]
- PSE45_26860: PTS sugar transporter subunit IIB [K02760; EC 2.7.1.196, 2.7.1.205]
- celB (PSE45_26855): PTS cellobiose transporter subunit IIC [K02761]
- PSE45_11220: PTS galactitol transporter subunit IIC [K02775]
